Protoheme biosynthesis in Lysinibacillus odysseyi 34hs-1 = NBRC 100172

Class: Porphyrin-containing compound metabolism. Proteins placed by automatic annotation (unreviewed entries).

Member: coproporphyrinogen III oxidase (coproporphyrin-forming) (EC 1.3.3.15). Genes: CD32_03615 (A0A0A3IVC8), CD32_18625 (A0A0A3J726)
  coproporphyrinogen III + 3 O2 = coproporphyrin III + 3 H2O2 [RHEA:43436]
Member: coproporphyrin ferrochelatase (EC 4.99.1.9). Genes: cpfC (CD32_18630, A0A0A3IJ64)
  Fe-coproporphyrin III + 2 H(+) = coproporphyrin III + Fe(2+) [RHEA:49572]
